Phenylalanine metabolism - Actibacterium sp. EMB200-NS6
KEGG pathway con00360
Organism: Actibacterium sp. EMB200-NS6 (Prokaryotes > Bacteria > Alphaproteobacteria > Actibacterium)
The steps and any description are KEGG's general ones. This genome's genes are matched to them by orthology.
Only part of this genome's gene assignments is listed here.
Class: Metabolism > Amino acid metabolism

Trans-cinnamate degradation, trans-cinnamate => acetyl-CoA (module M00545, partly present):
1) trans-Cinnamate => cis-3-(3-Carboxyethenyl)-3,5-cyclohexadiene-1,2-diol. trans-Cinnamate + Oxygen + NADH + H+ <=> cis-3-(3-Carboxyethenyl)-3,5-cyclohexadiene-1,2-diol + NAD+ (R06783, EC 1.14.12.19). Catalysed by 3-phenylpropionate/trans-cinnamate dioxygenase ferredoxin reductase component: TQ29_01480, TQ29_05655, TQ29_19095.
2) cis-3-(3-Carboxyethenyl)-3,5-cyclohexadiene-1,2-diol => trans-2,3-Dihydroxycinnamate. Reaction R06785.
3) From the substrate of step 1: trans-Cinnamate => trans-3-Hydroxycinnamate. Reaction R06781.
4) trans-3-Hydroxycinnamate => trans-2,3-Dihydroxycinnamate. trans-3-Hydroxycinnamate + Oxygen + NADH + H+ <=> trans-2,3-Dihydroxycinnamate + H2O + NAD+ (R06787, EC 1.14.13.127). Catalysed by 3-(3-hydroxy-phenyl)propionate hydroxylase: TQ29_16145.
5) trans-2,3-Dihydroxycinnamate => 2-Hydroxy-6-ketononatrienedioate. Reaction R06788.
6) 2-Hydroxy-6-ketononatrienedioate => 2-Hydroxy-2,4-pentadienoate. Reaction R06789.
7) 2-Hydroxy-2,4-pentadienoate => 4-Hydroxy-2-oxopentanoate. 2-Hydroxy-2,4-pentadienoate + H2O <=> 4-Hydroxy-2-oxopentanoate (R02601, EC 4.2.1.80). Catalysed by 2-keto-4-pentenoate hydratase: TQ29_16135, TQ29_16180.
8) 4-Hydroxy-2-oxopentanoate => Acetaldehyde. Acetaldehyde + Pyruvate <=> 4-Hydroxy-2-oxopentanoate (R00750, EC 4.1.3.39). Catalysed by 4-hydroxy 2-oxovalerate aldolase: TQ29_16125, TQ29_16170.
9) Acetaldehyde <=> Acetyl-CoA. Acetaldehyde + CoA + NAD+ <=> Acetyl-CoA + NADH + H+ (R00228, EC 1.2.1.10). Catalysed by acetaldehyde dehydrogenase: TQ29_16130, TQ29_16175.

Further reactions:
* 2-(1,2-Epoxy-1,2-dihydrophenyl)acetyl-CoA <=> 2-Oxepin-2(3H)-ylideneacetyl-CoA (R09837, EC 5.3.3.18). Catalysed by 2-(1,2-epoxy-1,2-dihydrophenyl)acetyl-CoA isomerase: TQ29_10675.
* 3-Oxo-5,6-dehydrosuberyl-CoA => 5-Carboxy-2-pentenoyl-CoA. 3-Oxo-5,6-dehydrosuberyl-CoA + CoA <=> 5-Carboxy-2-pentenoyl-CoA + Acetyl-CoA (R09839, EC 2.3.1.223). Catalysed by 2-(1,2-epoxy-1,2-dihydrophenyl)acetyl-CoA isomerase: TQ29_10675.
* 5-Carboxy-2-pentenoyl-CoA => (3S)-3-Hydroxyadipyl-CoA. 5-Carboxy-2-pentenoyl-CoA + H2O <=> (3S)-3-Hydroxyadipyl-CoA (R06942, EC 4.2.1.17). Catalysed by enoyl-CoA hydratase: TQ29_17560.
* (3S)-3-Hydroxyadipyl-CoA => 3-Oxoadipyl-CoA. (3S)-3-Hydroxyadipyl-CoA + NAD+ <=> 3-Oxoadipyl-CoA + NADH + H+ (R06941, EC 1.1.1.157). Catalysed by 3-hydroxybutyryl-CoA dehydrogenase: TQ29_01795.
* 3-(3-Hydroxyphenyl)propanoic acid => 3-(2,3-Dihydroxyphenyl)propanoate. 3-(3-Hydroxyphenyl)propanoic acid + Oxygen + NADH + H+ <=> 3-(2,3-Dihydroxyphenyl)propanoate + H2O + NAD+ (R06786, EC 1.14.13.127). Catalysed by 3-(3-hydroxy-phenyl)propionate hydroxylase: TQ29_16145.
* Phenylpropanoate => cis-3-(Carboxy-ethyl)-3,5-cyclo-hexadiene-1,2-diol. Phenylpropanoate + Oxygen + NADH + H+ <=> cis-3-(Carboxy-ethyl)-3,5-cyclo-hexadiene-1,2-diol + NAD+ (R06782, EC 1.14.12.19). Catalysed by 3-phenylpropionate/trans-cinnamate dioxygenase ferredoxin reductase component: TQ29_01480, TQ29_05655, TQ29_19095.
* Phenylpyruvate <=> L-Phenylalanine. L-Phenylalanine + 2-Oxoglutarate <=> Phenylpyruvate + L-Glutamate (R00694, EC 2.6.1.1, 2.6.1.9). Catalysed by aspartate aminotransferase: TQ29_03945; aspartate aminotransferase: TQ29_01550; histidinol-phosphate aminotransferase: TQ29_02820, TQ29_15850.
* Phenylacetaldehyde <=> Phenylacetic acid. Phenylacetaldehyde + NAD+ + H2O <=> Phenylacetic acid + NADH + H+ (R02536, EC 1.2.1.39). Catalysed by phenylacetaldehyde dehydrogenase: TQ29_05645.
* D-Phenylalanine <=> Phenylpyruvate. D-Phenylalanine + 2-Oxoglutarate <=> Phenylpyruvate + D-Glutamate (R01582, EC 2.6.1.21). Catalysed by D-alanine transaminase: TQ29_15140.
* 2-Phenylacetamide => Phenylacetic acid. 2-Phenylacetamide + H2O <=> Phenylacetic acid + Ammonia (R02540, EC 3.5.1.4). Catalysed by amidase: TQ29_10210, TQ29_10215, TQ29_11630, TQ29_16050.
